MapMan bin: Nucleotide metabolism > purines > ribonucleotide (RN) anabolism > formylglycinamidine RN synthase
Species: Cardamine hirsuta
Database: MapMan bin assignment (PLAZA 5.0)
Identifier: 6.1.1.4
Parent bin: Nucleotide metabolism > purines > ribonucleotide (RN) anabolism

Genes assigned to this bin (1):
- CARHR067520
